Organism: Secale cereale
Source: MapMan bin assignment (PLAZA 5.0)

Genes assigned to this bin (3):
- GWHGASIY039336
- GWHGASIY025012
- GWHGASIY026666

MapMan bin: Solute transport > carrier-mediated transport > IT superfamily > DASS family > dicarboxylate:malate antiporter (DIT)
Identifier: 24.2.7.1.2
Parent bin: Solute transport > carrier-mediated transport > IT superfamily > DASS family
